Organism: Corynebacterium pyruviciproducens ATCC BAA-1742. Proteins placed by automatic annotation (unreviewed entries).

Sub-pathway: D-alanine from L-alanine
Step 1 of 1: alanine racemase (EC 5.1.1.1). Genes: HMPREF1219_02174 (S2YTV3)
  L-alanine = D-alanine [RHEA:20249]

Pathway: D-alanine biosynthesis (amino-acid biosynthesis) in Corynebacterium pyruviciproducens ATCC BAA-1742.
